Organism: Glycine max
Source: MapMan bin assignment (PLAZA 5.0)

Genes assigned to this bin (2):
- LOC100797857 (uncharacterized LOC100797857)
- LOC100802185 (ribosome biogenesis protein NOP53)

MapMan bin: Protein biosynthesis > ribosome biogenesis > large ribosomal subunit (LSU) > LSU processome > pre-60S ribosomal subunit nuclear assembly > assembly factor (SMO4)
Identifier: 17.1.2.2.1.8
Parent bin: Protein biosynthesis > ribosome biogenesis > large ribosomal subunit (LSU) > LSU processome > pre-60S ribosomal subunit nuclear assembly
